EMBL GEMs Clostridium paradoxum JW YL 7 DSM 7308: Central Metabolism
Organism: Clostridium paradoxum JW YL 7 DSM 7308
4 reactions and 8 genes.
The model file names no subsystems; reactions are grouped by the subsystem or pathway that their identifiers have in BiGG, VMH, KEGG or MetaCyc, so a group may be only a fragment of its pathway.

- Butanoyl-CoA <=> Isobutyryl-CoA in the cytosol. Isobutyryl-CoA mutase (EC 5.4.99.13), encoded by WP_066072612.1 and WP_066072615.1.
- 2-Oxoglutarate + CoA + Ferredoxin (oxidized form 4:2) => CO2 + H+ + Succinyl-CoA + Ferredoxin (reduced form 4:2) in the cytosol. 2-ketoglutarate ferredoxin oxidoreductase, encoded by WP_066069803.1 and WP_066069806.1 and WP_066069809.1 and WP_066069813.1.
- Acetoacetate + Succinyl-CoA => Acetoacetyl-CoA + Succinate in the cytosol. 3-oxoacid CoA-transferase (Succinyl-CoA: acetoacetate) (EC 2.8.3.5), encoded by WP_066070530.1.
- ATP + Phosphate + Pyruvate => AMP + H+ + Phosphoenolpyruvate + Diphosphate in the cytosol. Pyruvate,phosphate dikinase. (EC 2.7.9.1), encoded by WP_066069291.1.

Genes: WP_066072612.1, WP_066072615.1, WP_066070530.1, WP_066069803.1, WP_066069806.1, WP_066069809.1, WP_066069813.1, WP_066069291.1